MapMan bin: Photosynthesis > photophosphorylation > cytochrome b6/f complex > assembly > assembly factor (DAC)
Species: Lotus japonicus
Database: MapMan bin assignment (PLAZA 5.0)
Identifier: 1.1.2.9.6
Parent bin: Photosynthesis > photophosphorylation > cytochrome b6/f complex > assembly

Genes assigned to this bin (1):
- Lj4g0002555
